Clusters of the STRING functional association network
Organism: Pseudoalteromonas rubra
Each line gives the genes, then the name.

thiC, ALU43825.1, thiS, ALU45091.1, ALU43827.1 -> Thiamine biosynthesis, and pfkB family carbohydrate kinase
ALU41504.1, ALU43000.1, ALU45030.1, ALU43001.1, ALU45031.1, ALU43002.1, ALU45032.1, ALU43003.1, fdx, hscA, ALU45033.1, iscA, ALU43008.1, ALU43009.1, iscR, ALU43011.1, ALU43012.1, ALU43647.1, ALU43891.1, ALU43892.1, ALU43893.1, ALU44044.1, ALU44304.1, erpA, ALU44306.1 -> Mixed, incl. Iron-sulfur cluster assembly, and tRNA thio-modification
ALU41504.1, fdx, hscA, ALU45033.1, iscA, ALU43008.1, ALU43009.1, iscR, ALU43011.1, ALU43012.1, ALU43647.1, ALU43891.1, ALU43892.1, ALU43893.1, ALU44044.1 -> Iron-sulfur cluster assembly, and tRNA thio-modification
ALU41504.1, fdx, hscA, ALU45033.1, iscA, ALU43008.1, ALU43009.1, iscR, ALU43647.1, ALU44044.1 -> Iron-sulfur cluster assembly, and tRNA thio-modification
fdx, ALU45033.1, iscA, ALU43008.1, ALU43009.1 -> [2Fe-2S] cluster assembly, and Nitrogen fixation
ALU43000.1, ALU45030.1, ALU43001.1, ALU45031.1, ALU43002.1, ALU45032.1, ALU43003.1 -> Mixed, incl. Choline/ethanolamine kinase, and MobA-like NTP transferase
ALU41492.1, ALU41846.1, ALU41847.1, ALU45742.1, ALU46096.1, ALU45843.1 -> Mixed, incl. Amidohydrolase, and FAD dependent oxidoreductase
rplK, rplA, rplJ, rplL, rplM, rpsI -> Mixed, incl. Large ribosomal subunit rRNA binding, and Ribosomal protein L7/L12, C-terminal/adaptor protein ClpS-like
ALU41977.1, ALU41978.1, ALU41979.1, ALU42087.1, ALU42520.1, ALU42625.1, ALU42626.1, ALU42740.1, ALU42741.1, ALU42779.1, ALU42780.1, ALU42781.1, ALU42782.1, ALU45008.1, ALU45010.1, ALU42819.1, ALU42820.1, ALU42821.1, ALU42946.1, ALU42947.1, ALU42948.1, ALU43082.1, ALU43083.1, ALU43121.1, ALU43457.1, ALU43458.1, slyX, ALU43924.1, ALU44100.1, ALU44101.1, ALU44102.1, ALU44103.1, ALU44104.1, ALU44105.1, ALU44106.1, ALU44107.1, ALU44200.1, ALU44334.1, ALU44335.1, ALU44336.1, AT705_17355, ALU44546.1, ALU44547.1, ALU44548.1, ALU45141.1, ALU44549.1, ALU45196.1, ALU45475.1, ALU45476.1, ALU45477.1, ALU45478.1, ALU45490.1, ALU45783.1, ALU45997.1 -> Mostly uncharacterized, incl. WD repeat, and DEAD-like helicases superfamily
ALU42087.1, ALU42520.1, ALU42625.1, ALU42626.1, ALU42740.1, ALU42741.1, ALU42779.1, ALU42780.1, ALU42781.1, ALU42782.1, ALU45008.1, ALU45010.1, ALU42819.1, ALU42820.1, ALU42821.1, ALU43082.1, ALU43083.1, ALU43121.1, ALU43457.1, ALU43458.1, slyX, ALU43924.1, ALU44100.1, ALU44101.1, ALU44102.1, ALU44103.1, ALU44104.1, ALU44105.1, ALU44106.1, ALU44107.1, ALU44200.1, ALU44334.1, ALU44335.1, ALU44336.1, ALU45196.1, ALU45475.1, ALU45476.1, ALU45477.1, ALU45478.1, ALU45490.1, ALU45783.1, ALU45997.1 -> Mostly uncharacterized, incl. WD repeat, and Cis-trans isomerase activity
ALU42087.1, ALU45010.1, ALU42819.1, ALU42820.1, ALU42821.1, ALU43082.1, ALU43121.1, ALU43457.1, ALU43458.1, slyX, ALU43924.1, ALU44100.1, ALU44101.1, ALU44102.1, ALU44103.1, ALU44104.1, ALU44105.1, ALU44106.1, ALU44107.1, ALU44200.1, ALU45196.1, ALU45475.1, ALU45476.1, ALU45477.1, ALU45478.1, ALU45490.1, ALU45783.1 -> Mixed, incl. WD repeat, and Isomerase
ALU42087.1, ALU45010.1, ALU42819.1, ALU42820.1, ALU42821.1, ALU43082.1, ALU43121.1, ALU43457.1, ALU43458.1, slyX, ALU43924.1, ALU44200.1, ALU45475.1, ALU45476.1, ALU45477.1, ALU45478.1, ALU45490.1, ALU45783.1 -> Mixed, incl. WD repeat, and HIT domain
ALU45010.1, ALU43082.1, ALU43121.1, ALU43457.1, ALU43458.1, slyX, ALU43924.1, ALU45475.1, ALU45476.1, ALU45477.1, ALU45478.1, ALU45490.1 -> Mixed, incl. WD repeat, and HIT domain
ALU43082.1, ALU43121.1, ALU43924.1, ALU45476.1, ALU45477.1, ALU45478.1 -> WD repeat, and Glycolysis
ALU42087.1, ALU42819.1, ALU42820.1, ALU42821.1, ALU44200.1, ALU45783.1 -> Mixed, incl. Response to host, and Sulfate permease family
ALU44103.1, ALU44104.1, ALU44105.1, ALU44106.1, ALU44107.1 -> Mixed, incl. Gamma-glutamyl cyclotransferase-like, and Protein deacylation
ALU42520.1, ALU42625.1, ALU42626.1, ALU42740.1, ALU42741.1, ALU42779.1, ALU42780.1, ALU42781.1, ALU42782.1, ALU45008.1, ALU43083.1, ALU44334.1, ALU44335.1, ALU44336.1, ALU45997.1 -> Mixed, incl. Peptidyl-proline modification, and GIY-YIG endonuclease
ALU42520.1, ALU42625.1, ALU42626.1, ALU42740.1, ALU42741.1, ALU44334.1, ALU44335.1, ALU44336.1 -> Mixed, incl. GIY-YIG endonuclease, and tRNA (adenine) methyltransferase activity
ALU42779.1, ALU42780.1, ALU42781.1, ALU42782.1, ALU45008.1 -> Mixed, incl. RraB-like superfamily, and Surface antigen D15-like
ALU41977.1, ALU41978.1, ALU41979.1, ALU42946.1, ALU42947.1, ALU42948.1, AT705_17355, ALU44546.1, ALU44547.1, ALU44548.1, ALU45141.1, ALU44549.1 -> Mostly uncharacterized, incl. PhoH-like protein, and DNA demethylation
ALU41977.1, ALU41978.1, ALU41979.1, ALU42946.1, ALU42947.1, ALU42948.1 -> Mixed, incl. DNA demethylation, and Indoleacetamide hydrolase activity
AT705_17355, ALU44546.1, ALU44547.1, ALU44548.1, ALU45141.1, ALU44549.1 -> Mixed, incl. PhoH-like protein, and SNF2, N-terminal
rpmA, rplU, rplQ, rpsF, rpsR, rplI -> Translation elongation factor EF1B/ribosomal protein S6, and Ribosome
ALU41674.1, ALU41675.1, ALU41677.1, mnmA, ALU41679.1, ALU41769.1, ALU41770.1, tusC, ALU41772.1, ALU41773.1, ALU42487.1, ALU44992.1, ALU42489.1, ALU43467.1, ALU43516.1, ALU43517.1, ALU43518.1, ALU44229.1, ALU44230.1, ALU44232.1, ALU44233.1, ALU44234.1, ALU44235.1, parE, parC, ALU44238.1, minE, minD, minC, ALU45613.1, ALU45614.1 -> Mostly uncharacterized, incl. DsrEFH-like, and Regulation of cell cycle
ALU42487.1, ALU44992.1, ALU42489.1, ALU43467.1, ALU43516.1, ALU43517.1, ALU43518.1, ALU44229.1, ALU44230.1, ALU44232.1, ALU44233.1, ALU44234.1, ALU44235.1, parE, parC, ALU44238.1, minE, minD, minC, ALU45613.1, ALU45614.1 -> Mostly uncharacterized, incl. Regulation of cell cycle, and DNA topoisomerase, type IIA-like domain superfamily
ALU43467.1, ALU44229.1, ALU44230.1, ALU44232.1, ALU44233.1, ALU44234.1, ALU44235.1, parE, parC, ALU44238.1, minE, minD, minC, ALU45613.1, ALU45614.1 -> Mixed, incl. Regulation of cell cycle, and DNA topoisomerase, type IIA-like domain superfamily
ALU43467.1, ALU44229.1, ALU44230.1, ALU44232.1, ALU44233.1, ALU44234.1, ALU44235.1, parE, parC, ALU44238.1 -> Mixed, incl. DNA topoisomerase, type IIA-like domain superfamily, and NUDIX domain
ALU44233.1, ALU44234.1, ALU44235.1, parE, parC -> DNA topoisomerase, type IIA-like domain superfamily, and Cyclic-nucleotide phosphodiesterase activity
minE, minD, minC, ALU45613.1, ALU45614.1 -> Regulation of cell cycle, and ATP binding protein MinD/FleN
ALU42487.1, ALU44992.1, ALU42489.1, ALU43516.1, ALU43517.1, ALU43518.1 -> Mixed, incl. YaeQ, and YgjP-like, metallopeptidase domain
ALU41674.1, ALU41675.1, ALU41677.1, mnmA, ALU41679.1, ALU41769.1, ALU41770.1, tusC, ALU41772.1, ALU41773.1 -> Mixed, incl. DsrEFH-like, and Asparagine synthase
ALU41674.1, ALU41675.1, ALU41677.1, mnmA, ALU41679.1 -> Mixed, incl. Asparagine synthase, and Acetyltransferase (GNAT) domain
ALU41769.1, ALU41770.1, tusC, ALU41772.1, ALU41773.1 -> DsrEFH-like, and Regulation of cell death
ALU42309.1, ALU42562.1, ALU42563.1, ALU42564.1, ALU42591.1, ALU42593.1, ALU42595.1, rluD, ALU43956.1, ALU43957.1 -> Mixed, incl. Polyketide synthase, enoylreductase domain, and Regulation of pH
ALU42562.1, ALU42563.1, ALU42564.1, ALU43956.1, ALU43957.1 -> Mixed, incl. PmbA/TldA metallopeptidase domain 1, and Disulphide bond formation protein DsbB/BdbC
ALU42309.1, ALU42591.1, ALU42593.1, ALU42595.1, rluD -> Polyketide synthase, enoylreductase domain, and Regulation of pH
ALU41724.1, ALU43627.1, ALU43628.1, gidB, gidA, trmE, ALU44168.1, ALU44169.1, ALU44438.1, ALU44439.1, ALU45671.1, ALU45672.1, ALU45674.1, ALU45676.1, ALU45677.1, ALU45879.1 -> Mixed, incl. ParB/Sulfiredoxin superfamily, and AAA domain
ALU41724.1, ALU43627.1, ALU43628.1, gidB, gidA, trmE, ALU44438.1, ALU44439.1, ALU45671.1, ALU45672.1, ALU45879.1 -> Mixed, incl. ParB/Sulfiredoxin superfamily, and AAA domain
ALU43627.1, ALU43628.1, gidB, gidA, trmE -> Mixed, incl. ParB/Sulfiredoxin, and FAD dependent oxidoreductase
rpmF, rpsT, rpmG, rpmB, rpsU -> Zinc-binding ribosomal protein, and L28p-like
